Organism: Aegilops tauschii
Source: MapMan bin assignment (PLAZA 5.0)

Genes assigned to this bin (1):
- AET6Gv20552700

MapMan bin: DNA damage response > mismatch repair (MMR) > MLH1-PMS1 heterodimer > component PMS1
Identifier: 14.7.2.2
Parent bin: DNA damage response > mismatch repair (MMR) > MLH1-PMS1 heterodimer
